A KEGG organism pathway
Organism: Aquiluna sp. KACHI24 (Prokaryotes > Bacteria > Actinomycetota > Aquiluna)
The steps and any description are KEGG's general ones. This genome's genes are matched to them by orthology.
Only part of this genome's gene assignments is listed here.

Reaction sequence 1 (genes listed for only part of it):
1) L-Glutamate => L-Glutamyl-tRNA(Glu). tRNA(Glu) + L-Glutamate + ATP <=> L-Glutamyl-tRNA(Glu) + Diphosphate + AMP (R05578, EC 6.1.1.17). Catalysed by glutamyl-tRNA synthetase: gltX (AKACHI_03320).
2) L-Glutamyl-tRNA(Glu) => (S)-4-Amino-5-oxopentanoate. L-Glutamyl-tRNA(Glu) + NADPH + H+ <=> (S)-4-Amino-5-oxopentanoate + tRNA(Glu) + NADP+ (R04109, EC 1.2.1.70). Catalysed by glutamyl-tRNA reductase: hemA (AKACHI_11250).
3) (S)-4-Amino-5-oxopentanoate => 5-Aminolevulinate. 5-Aminolevulinate <=> (S)-4-Amino-5-oxopentanoate (R02272, EC 5.4.3.8). Catalysed by glutamate-1-semialdehyde 2,1-aminomutase: AKACHI_04120.
4) 5-Aminolevulinate => Porphobilinogen. 2 5-Aminolevulinate <=> Porphobilinogen + 2 H2O (R00036, EC 4.2.1.24). Catalysed by porphobilinogen synthase: hemB (AKACHI_11220).
5) Porphobilinogen => Hydroxymethylbilane. 4 Porphobilinogen + H2O <=> Hydroxymethylbilane + 4 Ammonia (R00084, EC 2.5.1.61). Catalysed by hydroxymethylbilane synthase: hemC (AKACHI_11240).
6) Hydroxymethylbilane => Uroporphyrinogen III. Reaction R03165.
7) Uroporphyrinogen III => Coproporphyrinogen III. Reaction R03197.
8) Coproporphyrinogen III => Protoporphyrinogen IX. Reaction R03220 or R06895.
9) Protoporphyrinogen IX => Protoporphyrin. Protoporphyrinogen IX + 3 Oxygen <=> Protoporphyrin + 3 Hydrogen peroxide (R03222, EC 1.3.3.4). Catalysed by protoporphyrinogen/coproporphyrinogen III oxidase: hemY (AKACHI_11270).
10) Protoporphyrin => Heme. Protoporphyrin + Fe2+ <=> Heme + 2 H+ (R00310, EC 4.98.1.1). Catalysed by protoporphyrin/coproporphyrin ferrochelatase: hemH (AKACHI_11290).

Reaction sequence 2 (genes listed for only part of it):
1) L-Glutamyl-tRNA(Glu) => (S)-4-Amino-5-oxopentanoate. Reaction R04109 (hemA), as in step 2 of reaction sequence 1.
2) (S)-4-Amino-5-oxopentanoate => 5-Aminolevulinate. Reaction R02272 (AKACHI_04120), as in step 3 of reaction sequence 1.
3) 5-Aminolevulinate => Porphobilinogen. Reaction R00036 (hemB), as in step 4 of reaction sequence 1.
4) Porphobilinogen => Hydroxymethylbilane. Reaction R00084 (hemC), as in step 5 of reaction sequence 1.
5) Hydroxymethylbilane => Uroporphyrinogen III. Reaction R03165.
6) Uroporphyrinogen III => Coproporphyrinogen III. Reaction R03197.
7) Coproporphyrinogen III => Coproporphyrin III. Coproporphyrinogen III + 3 Oxygen <=> Coproporphyrin III + 3 Hydrogen peroxide (R04178, EC 1.3.3.15). Catalysed by protoporphyrinogen/coproporphyrinogen III oxidase: hemY.
8) Coproporphyrin III => Fe-coproporphyrin III. Fe-coproporphyrin III + 2 H+ <=> Coproporphyrin III + Fe2+ (R11329, EC 4.99.1.9). Catalysed by protoporphyrin/coproporphyrin ferrochelatase: hemH.
9) Fe-coproporphyrin III => Heme. Reaction R11522.

Further reactions:
Heme => Heme O. Heme + H2O + trans,trans-Farnesyl diphosphate <=> Heme O + Diphosphate (R07411, EC 2.5.1.141). Catalysed by heme o synthase: ctaB (AKACHI_05870).

Name of this pathway: Porphyrin metabolism - Aquiluna sp. KACHI24
KEGG pathway aqk00860
Class: Metabolism > Metabolism of cofactors and vitamins
